# Propanoate metabolism - Drosophila mojavensis
KEGG pathway dmo00640
Organism: Drosophila mojavensis (Eukaryotes > Animals > Insects > Diptera)
The steps and any description are KEGG's general ones. This genome's genes are matched to them by orthology.
Class: Metabolism > Carbohydrate metabolism

[Malonate semialdehyde pathway, propanoyl-CoA => acetyl-CoA (module M00013, complete in this genome)]
(1) Propanoyl-CoA <=> Propenoyl-CoA. Electron-transferring flavoprotein + Propanoyl-CoA <=> Reduced electron-transferring flavoprotein + Propenoyl-CoA (R04432, EC 1.3.8.1). Catalysed by butyryl-CoA dehydrogenase: Dmoj_GI22432, Dmoj_GI22465. Alternatively: Propanoyl-CoA + Oxygen <=> Propenoyl-CoA + Hydrogen peroxide (R12356, EC 1.3.3.6). Catalysed by acyl-CoA oxidase: Dmoj_GI15906, Dmoj_GI17222, Dmoj_GI17496, Dmoj_GI19073, Dmoj_GI19074, Dmoj_GI19075, Dmoj_GI19114.
(2) Propenoyl-CoA <=> 3-Hydroxypropionyl-CoA. 3-Hydroxypropionyl-CoA <=> Propenoyl-CoA + H2O (R03045, EC 4.2.1.17). Catalysed by enoyl-CoA hydratase: Dmoj_GI20973; enoyl-CoA hydratase / long-chain 3-hydroxyacyl-CoA dehydrogenase: Dmoj_GI17575.
(3) 3-Hydroxypropionyl-CoA => 3-Hydroxypropanoate. 3-Hydroxypropanoate + CoA <=> 3-Hydroxypropionyl-CoA + H2O (R03158, EC 3.1.2.4). Catalysed by 3-hydroxyisobutyryl-CoA hydrolase: Dmoj_GI22035.
(4) 3-Hydroxypropanoate <=> 3-Oxopropanoate. 3-Hydroxypropanoate + NAD+ <=> 3-Oxopropanoate + NADH + H+ (R01608, EC 1.1.1.59). Catalysed by 3-hydroxyisobutyrate/3-hydroxypropionate dehydrogenase: Dmoj_GI20341.
(5) 3-Oxopropanoate => Acetyl-CoA. 3-Oxopropanoate + CoA + NAD+ <=> Acetyl-CoA + CO2 + NADH + H+ (R00705, EC 1.2.1.18, 1.2.1.27). Catalysed by malonate-semialdehyde dehydrogenase (acetylating) / methylmalonate-semialdehyde dehydrogenase: Dmoj_GI16236. Alternatively: 3-Oxopropanoate + CoA + NADP+ <=> Acetyl-CoA + CO2 + NADPH + H+ (R00706, EC 1.2.1.18). Catalysed by malonate-semialdehyde dehydrogenase (acetylating) / methylmalonate-semialdehyde dehydrogenase: Dmoj_GI16236.

[Further reactions]
  Propanoyl-CoA <=> Propionyladenylate. Propionyladenylate + CoA <=> AMP + Propanoyl-CoA (R00926, EC 6.2.1.1, 6.2.1.17). Catalysed by acetyl-CoA synthetase: Dmoj_GI12200; propionyl-CoA synthetase: Dmoj_GI10070.
  Propionyladenylate <=> Propanoate. ATP + Propanoate <=> Diphosphate + Propionyladenylate (R01354, EC 6.2.1.1, 6.2.1.17). Catalysed by acetyl-CoA synthetase: Dmoj_GI12200; propionyl-CoA synthetase: Dmoj_GI10070.
  Thiamin diphosphate + 2-Oxobutanoate => 2-(alpha-Hydroxypropyl)thiamine diphosphate. 2-Oxobutanoate + Thiamin diphosphate <=> 2-(alpha-Hydroxypropyl)thiamine diphosphate + CO2 (R10996, EC 1.2.4.4). Catalysed by 2-oxoisovalerate dehydrogenase E1 component subunit alpha: Dmoj_GI24087; 2-oxoisovalerate dehydrogenase E1 component subunit beta: Dmoj_GI18255.
  2-(alpha-Hydroxypropyl)thiamine diphosphate + Enzyme N6-(lipoyl)lysine <=> Enzyme N6-(S-propyldihydrolipoyl)lysine + Thiamin diphosphate (R10997, EC 1.2.4.4). Catalysed by 2-oxoisovalerate dehydrogenase E1 component subunit alpha: Dmoj_GI24087; 2-oxoisovalerate dehydrogenase E1 component subunit beta: Dmoj_GI18255.
  Enzyme N6-(S-propyldihydrolipoyl)lysine => Enzyme N6-(dihydrolipoyl)lysine + Propanoyl-CoA. Propanoyl-CoA + Enzyme N6-(dihydrolipoyl)lysine <=> CoA + Enzyme N6-(S-propyldihydrolipoyl)lysine (R10998, EC 2.3.1.168). Catalysed by 2-oxoisovalerate dehydrogenase E2 component (dihydrolipoyl transacylase): Dmoj_GI21689.
  Enzyme N6-(dihydrolipoyl)lysine => Enzyme N6-(lipoyl)lysine. Enzyme N6-(dihydrolipoyl)lysine + NAD+ <=> Enzyme N6-(lipoyl)lysine + NADH + H+ (R07618, EC 1.8.1.4). Catalysed by dihydrolipoyl dehydrogenase: Dmoj_GI11696.
  beta-Alanine <=> 3-Oxopropanoate. beta-Alanine + 2-Oxoglutarate <=> 3-Oxopropanoate + L-Glutamate (R00908, EC 2.6.1.19). Catalysed by 4-aminobutyrate aminotransferase / (S)-3-amino-2-methylpropionate transaminase: Dmoj_GI13950.
  Acetyl-CoA => Malonyl-CoA. ATP + Acetyl-CoA + HCO3- <=> ADP + Orthophosphate + Malonyl-CoA (R00742, EC 6.4.1.2). Catalysed by acetyl-CoA carboxylase / biotin carboxylase 1: Dmoj_GI19176.
  (S)-Methylmalonate semialdehyde => Propanoyl-CoA. (S)-Methylmalonate semialdehyde + CoA + NAD+ <=> Propanoyl-CoA + CO2 + NADH + H+ (R00935, EC 1.2.1.27). Catalysed by malonate-semialdehyde dehydrogenase (acetylating) / methylmalonate-semialdehyde dehydrogenase: Dmoj_GI16236.
  Succinate <=> Succinyl-CoA. GTP + Succinate + CoA <=> GDP + Orthophosphate + Succinyl-CoA (R00432, EC 6.2.1.4). Catalysed by succinyl-CoA synthetase alpha subunit: Dmoj_GI12510, Dmoj_GI14987; succinyl-CoA synthetase beta subunit: Dmoj_GI10056, Dmoj_GI13181.
  2-Hydroxybutanoic acid <=> 2-Oxobutanoate. 2-Hydroxybutanoic acid + NAD+ <=> 2-Oxobutanoate + NADH + H+ (R01000, EC 1.1.1.27). Catalysed by L-lactate dehydrogenase: Dmoj_GI13222.

[Modules complete in this genome]
  Malonate semialdehyde pathway, propanoyl-CoA => acetyl-CoA (M00013)
